L-homocysteine biosynthesis in Paramagnetospirillum marisnigri

Class: Amino-acid biosynthesis. Proteins placed by automatic annotation (unreviewed entries).

Sub-pathway: L-homocysteine from S-adenosyl-L-homocysteine
Step 1 of 1: adenosylhomocysteinase (EC 3.13.2.1). Genes: ahcY (A6A04_02320, A0A178MQ72)
  S-adenosyl-L-homocysteine + H2O = L-homocysteine + adenosine [RHEA:21708]
